L-proline biosynthesis in Kingdonia uniflora

Class: Amino-acid biosynthesis. Proteins placed by automatic annotation (unreviewed entries).

Sub-pathway: L-glutamate 5-semialdehyde from L-glutamate
Step 2 of 2: glutamate-5-semialdehyde dehydrogenase (EC 1.2.1.41); glutamate 5-kinase (EC 2.7.2.11). Genes: GIB67_007779 (A0A7J7N2J3)
  L-glutamate 5-semialdehyde + phosphate + NADP(+) = L-glutamyl 5-phosphate + NADPH + H(+) [RHEA:19541]
  L-glutamate + ATP = L-glutamyl 5-phosphate + ADP [RHEA:14877]

Sub-pathway: L-glutamate 5-semialdehyde from L-ornithine
Step 1 of 1: ornithine aminotransferase (EC 2.6.1.13). Genes: GIB67_022202 (A0A7J7M702)
  a 2-oxocarboxylate + L-ornithine = L-glutamate 5-semialdehyde + an L-alpha-amino acid [RHEA:13877]

Sub-pathway: L-proline from L-glutamate 5-semialdehyde
Step 1 of 1: pyrroline-5-carboxylate reductase (EC 1.5.1.2). Genes: GIB67_029368 (A0A7J7NSV3)
  L-proline + NAD(+) = (S)-1-pyrroline-5-carboxylate + NADH + 2 H(+) [RHEA:14105]
  L-proline + NADP(+) = (S)-1-pyrroline-5-carboxylate + NADPH + 2 H(+) [RHEA:14109]
